One subsystem of Path2Models BMID000000140588, a genome-scale metabolic model of Frankia sp. (strain EAN1pec): 21 reactions and 23 genes.
The model assigns no subsystems; reactions are grouped by the KEGG pathway of their KEGG reaction, so a group may be only a fragment of its pathway. Arrows are two-way because the pipeline did not curate directions.

- H(+) + (6R)-5,10-methylenetetrahydrofolate + dUMP + NADPH <=> dTMP + NADP(+) + (6S)-5,6,7,8-tetrahydrofolate in the intracellular. 5,10-methylenetetrahydrofolate,NADPH:dUMP C-methyltransferase (EC 2.1.1.148), encoded by Franean1_1195 or MetaCyc_GHPI_1213_MONOMER.
- (6R)-5,10-methylenetetrahydrofolate + dUMP <=> dTMP + dihydrofolate(2-) in the intracellular. 5,10-Methylenetetrahydrofolate:dUMP C-methyltransferase (EC 2.1.1.45), no gene assigned.
- H(+) + dihydrofolate(2-) + NADPH <=> NADP(+) + (6S)-5,6,7,8-tetrahydrofolate in the intracellular. 5,6,7,8-tetrahydrofolate:NADP+ oxidoreductase (EC 1.5.1.3), no gene assigned.
- H(+) + (6R)-5,10-methylenetetrahydrofolate + NADPH <=> 5-methyltetrahydrofolate(2-) + NADP(+) in the intracellular. 5-methyltetrahydrofolate:NADP+ oxidoreductase (EC 1.5.1.20, 1.7.99.5), encoded by Franean1_5126.
- L-methionine zwitterion + (6S)-5,6,7,8-tetrahydrofolate <=> homocysteine zwitterion + 5-methyltetrahydrofolate(2-) in the intracellular. 5-Methyltetrahydrofolate:L-homocysteine S-methyltransferase (EC 2.1.1.13, 2.1.1.14), encoded by Franean1_1643 or Franean1_3540 or MetaCyc_GHPI_1659_MONOMER or MetaCyc_GHPI_3515_MONOMER.
- H(+) + NADH(2-) + (6R)-5,10-methylenetetrahydrofolate <=> 5-methyltetrahydrofolate(2-) + NAD(+) in the intracellular. 5-methyltetrahydrofolate:NAD+ oxidoreductase (EC 1.5.1.20), encoded by Franean1_5126 or MetaCyc_GHPI_1488_MONOMER or MetaCyc_GHPI_6408_MONOMER or MetaCyc_GHPI_5142_MONOMER.
- 2 H(+) + 2 reduced ferredoxin + (6R)-5,10-methylenetetrahydrofolate <=> 2 oxidized ferredoxin + 5-methyltetrahydrofolate(2-) in the intracellular. 5-methyltetrahydrofolate:ferredoxin oxidoreductase (EC 1.5.7.1), encoded by Franean1_5126 or MetaCyc_GHPI_1488_MONOMER or MetaCyc_GHPI_6408_MONOMER.
- H(+) + 5-methyltetrahydrofolate(2-) + dimethyl sulfide <=> trimethylsulfonium + (6S)-5,6,7,8-tetrahydrofolate in the intracellular. Trimethylsulfonium:tetrahydrofolate N-methyltransferase (EC 2.1.1.19), no gene assigned.
- 10-formyltetrahydrofolate(2-) + 5-amino-1-(5-phospho-D-ribosyl)imidazole-4-carboxamide(2-) <=> 5-formamido-1-(5-phospho-D-ribosyl)imidazole-4-carboxamide(2-) + (6S)-5,6,7,8-tetrahydrofolate in the intracellular. 10-Formyltetrahydrofolate:5'-phosphoribosyl-5-amino-4-imidazolecarboxamide formyltransferase (EC 2.1.2.3), encoded by Franean1_5974 or MetaCyc_GHPI_6001_MONOMER.
- (6R)-5,10-methylenetetrahydrofolate + H2O + glycine <=> L-serine + (6S)-5,6,7,8-tetrahydrofolate in the intracellular. 5,10-Methylenetetrahydrofolate:glycine hydroxymethyltransferase (EC 2.1.2.1), encoded by Franean1_1013 or Franean1_2509 or Franean1_1782 or MetaCyc_GHPI_1027_MONOMER or MetaCyc_GHPI_2530_MONOMER.
- NH4(+) + dihydrolipoylprotein + (6R)-5,10-methylenetetrahydrofolate <=> (6S)-5,6,7,8-tetrahydrofolate + S(8)-aminomethyldihydrolipoylprotein in the intracellular. S-aminomethyldihydrolipoylprotein:(6S)-tetrahydrofolate aminomethyltransferase (ammonia-forming) (EC 2.1.2.10), encoded by Franean1_1782 or Franean1_1013 or Franean1_2509.
- (6S)-5,6,7,8-tetrahydrofolate + N-formylmethionyl-tRNA(fMet) <=> 10-formyltetrahydrofolate(2-) + Met-tRNA(Met) in the intracellular. 10-Formyltetrahydrofolate:L-methionyl-tRNA N-formyltransferase (EC 2.1.2.9), encoded by Franean1_1719 or Franean1_5938.
- H2O + (6R)-5,10-methenyltetrahydrofolate <=> H(+) + 10-formyltetrahydrofolate(2-) in the intracellular. 5,10-Methenyltetrahydrofolate 5-hydrolase (decyclizing) (EC 3.5.4.9, 6.3.4.3), encoded by Franean1_4183 or MetaCyc_GHPI_4200_MONOMER.
- ATP + formate + (6S)-5,6,7,8-tetrahydrofolate <=> 10-formyltetrahydrofolate(2-) + ADP + phosphate in the intracellular. Formate:tetrahydrofolate ligase (ADP-forming) (EC 3.5.4.9, 6.3.4.3), encoded by Franean1_5974.
- H(+) + N(2)-formyl-N(1)-(5-phospho-D-ribosyl)glycinamide(2-) + (6S)-5,6,7,8-tetrahydrofolate <=> 10-formyltetrahydrofolate(2-) + N(1)-(5-phospho-D-ribosyl)glycinamide(1-) in the intracellular. 10-Formyltetrahydrofolate:5'-phosphoribosylglycinamide formyltransferase (EC 2.1.2.2), encoded by Franean1_5974 or MetaCyc_GHPI_211_MONOMER.
- H2O + 10-formyltetrahydrofolate(2-) <=> H(+) + formate + (6S)-5,6,7,8-tetrahydrofolate in the intracellular. 10-Formyltetrahydrofolate amidohydrolase (EC 3.5.1.10), no gene assigned.
- D-alanine zwitterion + (6R)-5,10-methylenetetrahydrofolate + H2O <=> 2-methylserine zwitterion + (6S)-5,6,7,8-tetrahydrofolate in the intracellular. 5,10-Methylenetetrahydrofolate:D-alanine 2-hydroxymethyltransferase (EC 2.1.2.7), encoded by Franean1_1013 or Franean1_1782 or Franean1_2509.
- (6R)-5,10-methylenetetrahydrofolate + NAD(+) <=> NADH(2-) + (6R)-5,10-methenyltetrahydrofolate in the intracellular. 5,10-methylenetetrahydrofolate:NAD+ oxidoreductase (EC 1.5.1.15, 1.5.1.5), encoded by Franean1_4183 or MetaCyc_GHPI_4200_MONOMER.
- (6R)-5,10-methylenetetrahydrofolate + NADP(+) <=> (6R)-5,10-methenyltetrahydrofolate + NADPH in the intracellular. 5,10-methylenetetrahydrofolate:NADP+ oxidoreductase (EC 1.5.1.5), encoded by Franean1_4183 or MetaCyc_GHPI_4200_MONOMER.
- H(+) + ATP + 5-Formyltetrahydrofolate <=> H(+) + (6R)-5,10-methenyltetrahydrofolate + ADP + phosphate in the intracellular. 5-Formyltetrahydrofolate cyclo-ligase (ADP-forming) (EC 6.3.3.2), encoded by Franean1_0687.
- H2O + (6R)-5,10-methenyltetrahydrofolate <=> H(+) + 5-Formyltetrahydrofolate in the intracellular. S-Aminomethyldihydrolipoylprotein:(6S)-tetrahydrofolate aminomethyltransferase (ammonia-forming) (EC 2.1.2.10), encoded by Franean1_1782.

Genes: Franean1_5974, MetaCyc_GHPI_6001_MONOMER, Franean1_1195, MetaCyc_GHPI_1213_MONOMER, Franean1_1013, Franean1_2509, Franean1_1782, MetaCyc_GHPI_1027_MONOMER, MetaCyc_GHPI_2530_MONOMER, Franean1_1643, Franean1_3540, MetaCyc_GHPI_1659_MONOMER, MetaCyc_GHPI_3515_MONOMER, Franean1_5126, MetaCyc_GHPI_1488_MONOMER, MetaCyc_GHPI_6408_MONOMER, MetaCyc_GHPI_5142_MONOMER, Franean1_4183, MetaCyc_GHPI_4200_MONOMER, Franean1_0687, Franean1_1719, Franean1_5938, MetaCyc_GHPI_211_MONOMER

Subsystem: One carbon pool by folate